Nitrogen metabolism in Chlamydomonas schloesseri

Class: Energy metabolism. Proteins placed by automatic annotation (unreviewed entries).

Member: glutamate synthase (NADH) (EC 1.4.1.14). Genes: HYH02_009398 (A0A835TD83)
  2 L-glutamate + NAD(+) = L-glutamine + 2-oxoglutarate + NADH + H(+) [RHEA:13753]
Other members. Genes: HYH02_001938 (A0A836BBN5)
